# O-Antigen repeat unit biosynthesis - Winslowiella toletana
KEGG pathway eto00542
Organism: Winslowiella toletana (Prokaryotes > Bacteria > Enterobacteria > Winslowiella)
Genes are placed on KEGG's reference pathway by orthology. The organism may not use every step.
Class: Metabolism > Glycan biosynthesis and metabolism

Genes
* wecA (RIN69_21410): UDP-N-acetylglucosamine--undecaprenyl-phosphate N-acetylglucosaminephosphotransferase [K02851; EC 2.7.8.33, 2.7.8.35]
